Glycogen biosynthesis in Rohdeia mirabilis

Class: Glycan biosynthesis. Proteins placed by automatic annotation (unreviewed entries).

Member: starch synthase (EC 2.4.1.21). Genes: glgA1 (Pla163_07490, A0A518CWQ4)
  [(1->4)-alpha-D-glucosyl](n) + ADP-alpha-D-glucose = [(1->4)-alpha-D-glucosyl](n+1) + ADP + H(+) [RHEA:18189]
